EMBL GEMs Altererythrobacter xiamenensis CGMCC 1 12494: Membrane Lipid Metabolism
Organism: Altererythrobacter xiamenensis CGMCC 1 12494
53 reactions and 34 genes.
The model file names no subsystems; reactions are grouped by the subsystem or pathway that their identifiers have in BiGG, VMH, KEGG or MetaCyc, so a group may be only a fragment of its pathway.

reaction | equation | compartment | EC | gene rule | PMID
Acyl-CoA dehydrogenase (butanoyl-CoA) | Butanoyl-CoA + Flavin adenine dinucleotide oxidized ⇌ Crotonoyl-CoA + Flavin adenine dinucleotide reduced | cytosol | 1.3.99.3 | WP_086436867.1 or WP_086437040.1 or WP_086437740.1 or WP_086437819.1 or WP_086438306.1 or WP_086438528.1 | -
3-hydroxyacyl-CoA dehydratase (3-hydroxybutanoyl-CoA) | (S)-3-Hydroxybutanoyl-CoA ⇌ Crotonoyl-CoA + H2O | cytosol | 4.2.1.55 | WP_086436571.1 or WP_086436775.1 or WP_086436781.1 or WP_086437063.1 or WP_086437108.1 or WP_086437738.1 or WP_086437874.1 or WP_086438674.1 | -
Acyl-CoA dehydrogenase (hexanoyl-CoA) | Flavin adenine dinucleotide oxidized + Hexanoyl-CoA (n-C6:0CoA) ⇌ Flavin adenine dinucleotide reduced + Trans-Hex-2-enoyl-CoA | cytosol | 1.3.99.3 | WP_086436867.1 or WP_086437040.1 or WP_086437740.1 or WP_086437819.1 or WP_086438306.1 or WP_086438528.1 | -
3-hydroxyacyl-CoA dehydratase (3-hydroxyhexanoyl-CoA) | (S)-3-Hydroxyhexanoyl-CoA ⇌ H2O + Trans-Hex-2-enoyl-CoA | cytosol | 4.2.1.74 | WP_086436571.1 or WP_086436775.1 or WP_086436781.1 or WP_086437063.1 or WP_086437108.1 or WP_086437683.1 or WP_086437738.1 or WP_086437874.1 or WP_086438674.1 | -
Acyl-CoA dehydrogenase (octanoyl-CoA) | Flavin adenine dinucleotide oxidized + Octanoyl-CoA (n-C8:0CoA) ⇌ Flavin adenine dinucleotide reduced + Trans-Oct-2-enoyl-CoA | cytosol | 1.3.99.3 | WP_086436867.1 or WP_086437040.1 or WP_086437819.1 or WP_086438306.1 or WP_086438528.1 | -
3-hydroxyacyl-CoA dehydratase (3-hydroxyoctanoyl-CoA) | (S)-3-Hydroxyoctanoyl-CoA ⇌ H2O + Trans-Oct-2-enoyl-CoA | cytosol | 4.2.1.74 | WP_086436571.1 or WP_086436775.1 or WP_086436781.1 or WP_086437063.1 or WP_086437108.1 or WP_086437683.1 or WP_086437738.1 or WP_086437874.1 or WP_086438674.1 | -
Acyl-CoA dehydrogenase (dodecanoyl-CoA) | Dodecanoyl-CoA (n-C12:0CoA) + Flavin adenine dinucleotide oxidized → Trans-Dodec-2-enoyl-CoA + Flavin adenine dinucleotide reduced | cytosol | 1.3.99.3 | WP_086436867.1 or WP_086437040.1 or WP_086437819.1 or WP_086438306.1 or WP_086438528.1 | -
3-hydroxyacyl-CoA dehydratase (3-hydroxydodecanoyl-CoA) | (S)-3-Hydroxydodecanoyl-CoA ⇌ Trans-Dodec-2-enoyl-CoA + H2O | cytosol | 4.2.1.74 | WP_086436571.1 or WP_086436775.1 or WP_086436781.1 or WP_086437063.1 or WP_086437108.1 or WP_086437738.1 or WP_086437874.1 or WP_086438674.1 | -
Acyl-CoA dehydrogenase (tetradecanoyl-CoA) | Flavin adenine dinucleotide oxidized + Tetradecanoyl-CoA (n-C14:0CoA) ⇌ Flavin adenine dinucleotide reduced + Trans-Tetradec-2-enoyl-CoA | cytosol | 1.3.99.3 | WP_086436867.1 or WP_086437040.1 or WP_086437819.1 or WP_086438306.1 or WP_086438528.1 | -
3-cis-2-trans-enoyl-CoA isomerase | Tetradecenoyl-CoA (n-C14:1CoA) ⇌ Trans-Tetradec-2-enoyl-CoA | cytosol | 5.3.3.8 | WP_086436571.1 or WP_086436775.1 or WP_086436781.1 or WP_086436969.1 or WP_086437063.1 or WP_086437108.1 or WP_086437874.1 or WP_086438674.1 | -
3-hydroxyacyl-CoA dehydratase (3-hydroxytetradecanoyl-CoA) | (S)-3-Hydroxytetradecanoyl-CoA ⇌ H2O + Trans-Tetradec-2-enoyl-CoA | cytosol | 4.2.1.74 | WP_086436571.1 or WP_086436775.1 or WP_086436781.1 or WP_086437063.1 or WP_086437108.1 or WP_086437683.1 or WP_086437738.1 or WP_086437874.1 or WP_086438674.1 | -
Acyl-CoA dehydrogenase (octadecanoyl-CoA) | Flavin adenine dinucleotide oxidized + Stearoyl-CoA (n-C18:0CoA) ⇌ Flavin adenine dinucleotide reduced + Trans-Octadec-2-enoyl-CoA | cytosol | - | WP_086436867.1 or WP_086437040.1 or WP_086437819.1 or WP_086438306.1 or WP_086438528.1 | -
3-cis-2-trans-enoyl-CoA isomerase | Octadecenoyl-CoA (n-C18:1CoA) ⇌ Trans-Octadec-2-enoyl-CoA | cytosol | 5.3.3.8 | WP_086436571.1 or WP_086436775.1 or WP_086436781.1 or WP_086436969.1 or WP_086437063.1 or WP_086437108.1 or WP_086437874.1 or WP_086438674.1 | -
3-hydroxyacyl-CoA dehydratase (3-hydroxyoctadecanoyl-CoA) | (S)-3-Hydroxyoctadecanoyl-CoA ⇌ H2O + Trans-Octadec-2-enoyl-CoA | cytosol | 4.2.1.134 | WP_086436571.1 or WP_086436775.1 or WP_086436781.1 or WP_086437063.1 or WP_086437108.1 or WP_086437874.1 or WP_086438674.1 | -
3-cis-2-trans-enoyl-CoA isomerase | Hexadecenoyl-CoA (n-C16:1CoA) ⇌ Trans-Hexadec-2-enoyl-CoA | cytosol | 5.3.3.8 | WP_086436571.1 or WP_086436775.1 or WP_086436781.1 or WP_086436969.1 or WP_086437063.1 or WP_086437108.1 or WP_086437874.1 or WP_086438674.1 | -
Acyl-CoA dehydrogenase (hexadecanoyl-CoA) | Flavin adenine dinucleotide oxidized + Palmitoyl-CoA (n-C16:0CoA) ⇌ Flavin adenine dinucleotide reduced + Trans-Hexadec-2-enoyl-CoA | cytosol | 1.3.99.3 | WP_086436867.1 or WP_086437040.1 or WP_086437819.1 or WP_086438306.1 or WP_086438528.1 | -
3-hydroxyacyl-CoA dehydratase (3-hydroxyhexadecanoyl-CoA) | (S)-3-Hydroxyhexadecanoyl-CoA ⇌ H2O + Trans-Hexadec-2-enoyl-CoA | cytosol | 4.2.1.74 | WP_086436571.1 or WP_086436775.1 or WP_086436781.1 or WP_086437063.1 or WP_086437108.1 or WP_086437683.1 or WP_086437738.1 or WP_086437874.1 or WP_086438674.1 | -
Acetyl-CoA C-acetyltransferase | 2 Acetyl-CoA ⇌ Acetoacetyl-CoA + Coenzyme A | cytosol | 2.3.1.9 | WP_086436573.1 or WP_086436780.1 or WP_086437042.1 or WP_086437053.1 or WP_086437305.1 | -
3-hydroxyacyl-CoA dehydrogenase (acetoacetyl-CoA) | Acetoacetyl-CoA + H+ + Nicotinamide adenine dinucleotide - reduced ⇌ (S)-3-Hydroxybutanoyl-CoA + Nicotinamide adenine dinucleotide | cytosol | 1.1.1.35 | WP_086436775.1 or WP_086437410.1 | -
3-hydroxyacyl-CoA dehydrogenase (acetoacetyl-CoA) | (S)-3-Hydroxybutanoyl-CoA + Nicotinamide adenine dinucleotide → Acetoacetyl-CoA + H+ + Nicotinamide adenine dinucleotide - reduced | cytosol | 1.1.1.35 | WP_086436572.1 or WP_086436775.1 or WP_086436969.1 or WP_086438674.1 | -
3-ketoacyl-CoA thiolase | Acetoacetyl-CoA + Coenzyme A → 2 Acetyl-CoA | cytosol | 2.3.1.9 | WP_086436573.1 or WP_086438656.1 | -
Acetyl-CoA C-acyltransferase (butanoyl-CoA) (r) | Acetyl-CoA + Butanoyl-CoA ⇌ 3-Oxohexanoyl-CoA + Coenzyme A | cytosol | 2.3.1.9 | WP_086436573.1 or WP_086436780.1 or WP_086437042.1 | -
3-hydroxyacyl-CoA dehydrogenase (3-oxohexanoyl-CoA) | 3-Oxohexanoyl-CoA + H+ + Nicotinamide adenine dinucleotide - reduced ⇌ (S)-3-Hydroxyhexanoyl-CoA + Nicotinamide adenine dinucleotide | cytosol | 1.1.1.35 | WP_086436775.1 or WP_086437410.1 | -
3-hydroxyacyl-CoA dehydrogenase (3-oxohexanoyl-CoA) | (S)-3-Hydroxyhexanoyl-CoA + Nicotinamide adenine dinucleotide → 3-Oxohexanoyl-CoA + H+ + Nicotinamide adenine dinucleotide - reduced | cytosol | 1.1.1.35 | WP_086436572.1 or WP_086436775.1 or WP_086436969.1 or WP_086438674.1 | -
Acetyl-CoA C-acyltransferase (hexanoyl-CoA) (r) | Acetyl-CoA + Hexanoyl-CoA (n-C6:0CoA) ⇌ 3-Oxooctanoyl-CoA + Coenzyme A | cytosol | 2.3.1.9 | WP_086436573.1 or WP_086436780.1 or WP_086437042.1 | -
3-hydroxyacyl-CoA dehydrogenase (3-oxooctanoyl-CoA) | 3-Oxooctanoyl-CoA + H+ + Nicotinamide adenine dinucleotide - reduced ⇌ (S)-3-Hydroxyoctanoyl-CoA + Nicotinamide adenine dinucleotide | cytosol | 1.1.1.35 | WP_086436775.1 or WP_086437410.1 | -
3-hydroxyacyl-CoA dehydrogenase (3-oxooctanoyl-CoA) | (S)-3-Hydroxyoctanoyl-CoA + Nicotinamide adenine dinucleotide → 3-Oxooctanoyl-CoA + H+ + Nicotinamide adenine dinucleotide - reduced | cytosol | 1.1.1.35 | WP_086436572.1 or WP_086436775.1 or WP_086436969.1 or WP_086438674.1 | -
Acetyl-CoA C-acyltransferase (octanoyl-CoA) (r) | Acetyl-CoA + Octanoyl-CoA (n-C8:0CoA) ⇌ 3-Oxodecanoyl-CoA + Coenzyme A | cytosol | 2.3.1.9 | WP_086436573.1 or WP_086436780.1 or WP_086437042.1 | -
3-hydroxyacyl-CoA dehydrogenase (3-oxodecanoyl-CoA) | 3-Oxodecanoyl-CoA + H+ + Nicotinamide adenine dinucleotide - reduced ⇌ (S)-3-Hydroxydecanoyl-CoA + Nicotinamide adenine dinucleotide | cytosol | 1.1.1.35 | WP_086436775.1 or WP_086437410.1 | -
3-hydroxyacyl-CoA dehydratase (3-hydroxydecanoyl-CoA) | (S)-3-Hydroxydecanoyl-CoA ⇌ Trans-Dec-2-enoyl-CoA + H2O | cytosol | 4.2.1.74 | WP_086436571.1 or WP_086436775.1 or WP_086436781.1 or WP_086437063.1 or WP_086437108.1 or WP_086437683.1 or WP_086437738.1 or WP_086437874.1 or WP_086438674.1 | -
Acyl-CoA dehydrogenase (decanoyl-CoA) | Decanoyl-CoA (n-C10:0CoA) + Flavin adenine dinucleotide oxidized ⇌ Trans-Dec-2-enoyl-CoA + Flavin adenine dinucleotide reduced | cytosol | 1.3.99.3 | WP_086436867.1 or WP_086437040.1 or WP_086437819.1 or WP_086438306.1 or WP_086438528.1 | -
3-hydroxyacyl-CoA dehydrogenase (3-oxodecanoyl-CoA) | (S)-3-Hydroxydecanoyl-CoA + Nicotinamide adenine dinucleotide → 3-Oxodecanoyl-CoA + H+ + Nicotinamide adenine dinucleotide - reduced | cytosol | 1.1.1.35 | WP_086436572.1 or WP_086436775.1 or WP_086436969.1 or WP_086438674.1 | -
Acetyl-CoA C-acyltransferase (dodecanoyl-CoA) (r) | Acetyl-CoA + Dodecanoyl-CoA (n-C12:0CoA) ⇌ 3-Oxotetradecanoyl-CoA + Coenzyme A | cytosol | 2.3.1.9 | WP_086436573.1 or WP_086436780.1 or WP_086437042.1 | -
3-hydroxyacyl-CoA dehydrogenase (3-oxotetradecanoyl-CoA) | 3-Oxotetradecanoyl-CoA + H+ + Nicotinamide adenine dinucleotide - reduced ⇌ (S)-3-Hydroxytetradecanoyl-CoA + Nicotinamide adenine dinucleotide | cytosol | 1.1.1.35 | WP_086436775.1 or WP_086437410.1 | -
3-hydroxyacyl-CoA dehydrogenase (3-oxotetradecanoyl-CoA) | (S)-3-Hydroxytetradecanoyl-CoA + Nicotinamide adenine dinucleotide → 3-Oxotetradecanoyl-CoA + H+ + Nicotinamide adenine dinucleotide - reduced | cytosol | 1.1.1.35 | WP_086436572.1 or WP_086436775.1 or WP_086436969.1 or WP_086438674.1 | -
Acetyl-CoA C-acyltransferase (tetradecanoyl-CoA) (r) | Acetyl-CoA + Tetradecanoyl-CoA (n-C14:0CoA) ⇌ 3-Oxohexadecanoyl-CoA + Coenzyme A | cytosol | 2.3.1.9 | WP_086436573.1 or WP_086436780.1 or WP_086437042.1 | -
3-hydroxyacyl-CoA dehydrogenase (3-oxohexadecanoyl-CoA) | 3-Oxohexadecanoyl-CoA + H+ + Nicotinamide adenine dinucleotide - reduced ⇌ (S)-3-Hydroxyhexadecanoyl-CoA + Nicotinamide adenine dinucleotide | cytosol | 1.1.1.35 | WP_086436775.1 or WP_086437410.1 | -
3-hydroxyacyl-CoA dehydrogenase (3-oxohexadecanoyl-CoA) | (S)-3-Hydroxyhexadecanoyl-CoA + Nicotinamide adenine dinucleotide → 3-Oxohexadecanoyl-CoA + H+ + Nicotinamide adenine dinucleotide - reduced | cytosol | 1.1.1.35 | WP_086436572.1 or WP_086436775.1 or WP_086436969.1 or WP_086438674.1 | -
Acetyl-CoA acyltransferase (hexadecanoyl-CoA), (r) | 3-Oxooctadecanoyl-CoA + Coenzyme A ⇌ Acetyl-CoA + Palmitoyl-CoA (n-C16:0CoA) | cytosol | - | WP_086436573.1 or WP_086436780.1 or WP_086437042.1 | -
Acetyl-CoA carboxylase | Acetyl-CoA + ATP + Bicarbonate → ADP + H+ + Malonyl-CoA + Phosphate | cytosol | 6.4.1.2 | WP_086436067.1 and WP_086438185.1 and WP_086438186.1 and WP_086438355.1 | -
Malonyl-CoA-ACP transacylase | Acyl carrier protein + Malonyl-CoA ⇌ Coenzyme A + Malonyl-[acyl-carrier protein] | cytosol | 2.3.1.86 | WP_086438757.1 | -
Beta-ketoacyl-ACP synthase | Acetyl-ACP + H+ + Malonyl-[acyl-carrier protein] → Acyl carrier protein + Acetoacetyl-ACP + CO2 | cytosol | 2.3.1.86 | WP_086436250.1 or WP_086438271.1 | -
Acetyl-CoA ACP transacylase | Acyl carrier protein + Acetyl-CoA ⇌ Acetyl-ACP + Coenzyme A | cytosol | 2.3.1.86 | WP_086436250.1 or WP_086438271.1 or (WP_047805955.1 and WP_086436250.1) | -
Beta-ketoacyl-ACP synthase (2) | Acetyl-CoA + H+ + Malonyl-[acyl-carrier protein] → Acetoacetyl-ACP + CO2 + Coenzyme A | cytosol | 2.3.1.180 | WP_086436250.1 or WP_086438271.1 | -
3-hydroxy-myristoyl-ACP synthesis | Dodecanoyl-ACP (n-C12:0ACP) + 2 H+ + Malonyl-[acyl-carrier protein] + Nicotinamide adenine dinucleotide phosphate - reduced → (R)-3-Hydroxytetradecanoyl-[acyl-carrier protein] + Acyl carrier protein + CO2 + Nicotinamide adenine dinucleotide phosphate | cytosol | - | WP_086438271.1 and WP_086438756.1 | -
Malonyl-ACP decarboxylase | H+ + Malonyl-[acyl-carrier protein] → Acetyl-ACP + CO2 | cytosol | 4.1.1.87 | WP_086436250.1 or WP_086438271.1 | -
Acetyl-CoA C-acyltransferase (decanoyl-CoA) (r) | 3-Oxododecanoyl-CoA + Coenzyme A → Acetyl-CoA + Decanoyl-CoA (n-C10:0CoA) | cytosol | 2.3.1.9 | WP_086436573.1 or WP_086436780.1 or WP_086437042.1 | -
CDP-Diacylglycerol pyrophostatase (Ecoli) | H2O + 0.02 CDPdiacylglycerol (E coli) → CMP + 2 H+ + 0.02 Phosphatidate (E.coli) | cytosol | - | - | -
CDP-Diacylglycerol synthetase (Ecoli) | CTP + H+ + 0.02 Phosphatidate (E.coli) ⇌ Diphosphate + 0.02 CDPdiacylglycerol (E coli) | cytosol | - | WP_086438791.1 | -
3-hydroxyacyl-CoA dehydrogenase (3-oxododecanoyl-CoA) | 3-Oxododecanoyl-CoA + H+ + Nicotinamide adenine dinucleotide - reduced ⇌ (S)-3-Hydroxydodecanoyl-CoA + Nicotinamide adenine dinucleotide | cytosol | 1.1.1.35 | WP_086436775.1 or WP_086437410.1 | -
3-hydroxyacyl-CoA dehydrogenase (3-oxododecanoyl-CoA) | (S)-3-Hydroxydodecanoyl-CoA + Nicotinamide adenine dinucleotide → 3-Oxododecanoyl-CoA + H+ + Nicotinamide adenine dinucleotide - reduced | cytosol | 1.1.1.35 | WP_086436572.1 or WP_086436775.1 or WP_086436969.1 or WP_086438674.1 | -
3-hydroxyacyl-CoA dehydrogenase (3-oxooctadecanoyl-CoA), peroxisomal | 3-Oxooctadecanoyl-CoA + H+ + Nicotinamide adenine dinucleotide - reduced ⇌ (S)-3-Hydroxyoctadecanoyl-CoA + Nicotinamide adenine dinucleotide | cytosol | 1.1.1.35 | WP_086436775.1 or WP_086437410.1 | -
3-hydroxyacyl-CoA dehydrogenase (3-oxooctadecanoyl-CoA) | (S)-3-Hydroxyoctadecanoyl-CoA + Nicotinamide adenine dinucleotide → 3-Oxooctadecanoyl-CoA + H+ + Nicotinamide adenine dinucleotide - reduced | cytosol | 1.1.1.35 | WP_086436775.1 or WP_086436969.1 or WP_086438674.1 | -

Genes: WP_086436573.1, WP_086436780.1, WP_086437042.1, WP_086437053.1, WP_086437305.1, WP_086436067.1, WP_086438185.1, WP_086438186.1, WP_086438355.1, WP_086436867.1, WP_086437040.1, WP_086437740.1, WP_086437819.1, WP_086438306.1, WP_086438528.1, WP_086436250.1, WP_086438271.1, WP_047805955.1, WP_086436571.1, WP_086436775.1, WP_086436781.1, WP_086436969.1, WP_086437063.1, WP_086437108.1, WP_086437874.1, WP_086438674.1, WP_086438791.1, WP_086437738.1, WP_086437683.1, WP_086437410.1, WP_086436572.1, WP_086438756.1, WP_086438656.1, WP_086438757.1